L-histidine degradation into L-glutamate in Streptomyces corchorusii

Class: Amino-acid degradation. Proteins placed by automatic annotation (unreviewed entries).

Sub-pathway: N-formimidoyl-L-glutamate from L-histidine
Step 1 of 3: histidine ammonia-lyase (EC 4.3.1.3). Genes: hutH (AQJ11_10900, A0A101QIW6)
  L-histidine = trans-urocanate + NH4(+) [RHEA:21232]
Step 2 of 3: urocanate hydratase (EC 4.2.1.49). Genes: hutU (AQJ11_42660, A0A101PQG8)
  4-imidazolone-5-propanoate = trans-urocanate + H2O [RHEA:13101]
Step 3 of 3: imidazolonepropionase (EC 3.5.2.7). Genes: hutI (AQJ11_42675, A0A101PQD7)
  4-imidazolone-5-propanoate + H2O = N-formimidoyl-L-glutamate [RHEA:23660]
